EMBL GEMs Nesiotobacter exalbescens DSM 16456: Nitrogen metabolism
Organism: Nesiotobacter exalbescens DSM 16456
6 reactions and 5 genes.
The model file names no subsystems; reactions are grouped by the subsystem or pathway that their identifiers have in BiGG, VMH, KEGG or MetaCyc, so a group may be only a fragment of its pathway.

1. Allantoinase (ALLTN), EC 3.5.2.5
   Allantoin + H2O → Allantoate + H+  (cytosol)
   Genes: WP_028482831.1

2. Carbamate kinase (CBMKr), EC 2.7.2.2
   ATP + CO2 + Ammonium ⇌ ADP + Carbamoyl phosphate + 2 H+  (cytosol)
   Genes: WP_028481587.1 or WP_028481723.1

3. GLYCL 2 (GLYCL_2), EC 2.1.2.10
   CO2 + 5,10-Methylenetetrahydrofolate + Nicotinamide adenine dinucleotide - reduced + Ammonium → Glycine + Nicotinamide adenine dinucleotide + 5,6,7,8-Tetrahydrofolate  (cytosol)
   Genes: WP_028482536.1

4. Carboxylic acid dissociation (H2CO3D)
   CO2 + H2O ⇌ Carbonic acid  (cytosol)
   Genes: WP_036488997.1

5. Nitrate reductase (Ubiquinol-8) (NO3R1bpp)
   Ubiquinol-8 [cytosol] + Nitrate [periplasm] → Ubiquinone-8 [cytosol] + H2O [periplasm] + Nitrite [periplasm]

6. Ureidoglycolate hydrolase (UGLYCH), EC 3.5.3.19
   2 H+ + H2O + (-)-Ureidoglycolate → CO2 + Glyoxylate + 2 Ammonium  (cytosol)

Genes: WP_028482831.1, WP_028481587.1, WP_028481723.1, WP_028482536.1, WP_036488997.1